Organism: Salimicrobium halophilum. Proteins placed by automatic annotation (unreviewed entries).

Sub-pathway: S-methyl-5-thio-alpha-D-ribose 1-phosphate from S-methyl-5'-thioadenosine (hydrolase route)
Step 1 of 2: adenosylhomocysteine nucleosidase (EC 3.2.2.9); methylthioadenosine nucleosidase (EC 3.2.2.16). Genes: mtnN (SAMN04490247_0089, A0A1G8PMT7)
  S-methyl-5'-thioadenosine + H2O = 5-(methylsulfanyl)-D-ribose + adenine [RHEA:13617]
  S-adenosyl-L-homocysteine + H2O = S-(5-deoxy-D-ribos-5-yl)-L-homocysteine + adenine [RHEA:17805]
  5'-deoxyadenosine + H2O = 5-deoxy-D-ribose + adenine [RHEA:29859]

Pathway: L-methionine biosynthesis via salvage pathway (amino-acid biosynthesis) in Salimicrobium halophilum.
